Organism: Methylibium sp. Pch-M
Category: Metabolite Pathway / Metabolic
Propagated by homology from SMP0290488

Summary
The benzoate catabolism pathway is a key metabolic pathway that allows bacteria to utilize benzoate as a carbon source and involves the conversion of benzoate into intermediates that can enter the citric acid cycle. The benABCD operon responsible contains 4 genes benA, benB, benC, benD. The operon is activated by the benM gene which encodes for a transcriptional regulator and is outside of this operon. This operon is activated in the presence of benzoate, which binds to the transcriptional regulator, enhancing its ability to bind the promoter and facilitate RNA polymerase recruitment, thus initiating transcription. benA encodes benzoate 1,2-dioxygenase alpha subunit, which is part of the enzyme complex that catalyzes the initial dioxygenation of benzoate to form catechol which enters the catechil ortho-cleavage pathway and eventually feeds the TCA cycle. benB encodes benzoate 1,2-dioxygenase beta subunit, which works in conjunction with BenA to catalyze the same reaction. benC encodes a reductase that reduces NAD to NADH which is required in the BenAB complex for the dioxygenation reaction to form dihydrodiol. benD encodes cis-1,2-dihydroxycyclohexa-3,5-diene-1-carboxylate dehydrogenase, which converts the intermediate product (dihydrodiol) into catechol. Additionally, the operon is influenced by benK and benP which are also outside of the operon and encode for membrane transporters involved in the uptake of benzoate into the cell.

Proteins
DNA-directed RNA polymerase subunit alpha; DNA-directed RNA polymerase subunit omega; Membrane protein; Pyridoxamine 5'-phosphate oxidase; LysR family transcriptional regulator; MFS transporter; Methanesulfonate monooxygenase; RpoA

Genes in the diagram
benA, benB, benC, benD

Compounds and other labels in the diagram
Benzoic acid; Carbon dioxide; Carboxylate; Catechol; cis,cis-Muconic acid; Hydrogen Ion; NAD; NADH; Oxidized ferredoxin; Oxygen; Promoter; Reduced ferredoxin

Pathway: Benzoate Catabolism Pathway (benABCD Operon Activation) (SMP0646726)